# RNA processing > RNA modification > tRNA methylation > TRM7-TRM732/TRM734 tRNA cytidine/guanosine-methyltransferase complex > component TRM7

Organism: Prasinoderma coloniale
Source: MapMan bin assignment (PLAZA 5.0)

Genes assigned to this bin (1):
- PRCOL_00001629

Identifier: 16.5.7.2.1
Parent bin: RNA processing > RNA modification > tRNA methylation > TRM7-TRM732/TRM734 tRNA cytidine/guanosine-methyltransferase complex
